Coenzyme metabolism > pyridoxalphosphate biosynthesis > pyridoxal 5'-phosphate synthase complex > glutaminase component
Chenopodium quinoa, MapMan bin assignment (MapMan store resource 546)

Identifier: 7.7.1.2
Parent bin: Coenzyme metabolism > pyridoxalphosphate biosynthesis > pyridoxal 5'-phosphate synthase complex

Genes assigned to this bin (2):
- aur62024993-ra
- aur62039626-ra
